D-gluconate degradation in Zingiber officinale

Class: Carbohydrate acid metabolism. Proteins placed by automatic annotation (unreviewed entries).

Member: gluconokinase (EC 2.7.1.12). Genes: ZIOFF_044613 (A0A8J5FZE8), ZIOFF_040505 (A0A8J5G6D3)
  D-gluconate + ATP = 6-phospho-D-gluconate + ADP + H(+) [RHEA:19433]
